Solute transport > primary active transport > ABC superfamily > ABC2 family
Lactuca sativa, MapMan bin assignment (PLAZA 5.0)

Identifier: 24.1.3.2
Parent bin: Solute transport > primary active transport > ABC superfamily
Child terms with annotated genes: Solute transport > primary active transport > ABC superfamily > ABC2 family > subfamily ABCA transporter (6); Solute transport > primary active transport > ABC superfamily > ABC2 family > subfamily ABCG transporter (71)

Solute transport > primary active transport > ABC superfamily > ABC2 family > subfamily ABCA transporter (6):
Lsat_1_v5_gn_1_11080, Lsat_1_v5_gn_1_11101, Lsat_1_v5_gn_1_11141, Lsat_1_v5_gn_1_11021, Lsat_1_v5_gn_1_10641, Lsat_1_v5_gn_9_30620

Solute transport > primary active transport > ABC superfamily > ABC2 family > subfamily ABCG transporter (71):
Lsat_1_v5_gn_0_7421, Lsat_1_v5_gn_0_7441, Lsat_1_v5_gn_1_118421, Lsat_1_v5_gn_1_119121, Lsat_1_v5_gn_1_33901, Lsat_1_v5_gn_1_33941, Lsat_1_v5_gn_1_34040, Lsat_1_v5_gn_1_43161, Lsat_1_v5_gn_1_53001, Lsat_1_v5_gn_1_56901, Lsat_1_v5_gn_1_63041, Lsat_1_v5_gn_1_78641, Lsat_1_v5_gn_1_82081, Lsat_1_v5_gn_2_104801, Lsat_1_v5_gn_2_104821, Lsat_1_v5_gn_2_104861, Lsat_1_v5_gn_2_112781, Lsat_1_v5_gn_2_115180, Lsat_1_v5_gn_2_22620, Lsat_1_v5_gn_2_31341, Lsat_1_v5_gn_3_20200, Lsat_1_v5_gn_4_104160, Lsat_1_v5_gn_4_120860, Lsat_1_v5_gn_4_134601, Lsat_1_v5_gn_4_15380,
Lsat_1_v5_gn_4_20501, Lsat_1_v5_gn_4_99441, Lsat_1_v5_gn_4_99501, Lsat_1_v5_gn_4_99521, Lsat_1_v5_gn_4_99760, Lsat_1_v5_gn_4_99780, Lsat_1_v5_gn_5_108460, Lsat_1_v5_gn_5_108481, Lsat_1_v5_gn_5_108501, Lsat_1_v5_gn_5_132881, Lsat_1_v5_gn_5_132921, Lsat_1_v5_gn_5_132941, Lsat_1_v5_gn_5_133301, Lsat_1_v5_gn_5_133321, Lsat_1_v5_gn_5_133361, Lsat_1_v5_gn_5_32461, Lsat_1_v5_gn_5_32481, Lsat_1_v5_gn_5_6320, Lsat_1_v5_gn_5_6401, Lsat_1_v5_gn_5_73901, Lsat_1_v5_gn_5_74021, Lsat_1_v5_gn_5_74061, Lsat_1_v5_gn_5_74161, Lsat_1_v5_gn_5_99201, Lsat_1_v5_gn_6_16520,
Lsat_1_v5_gn_6_22800, Lsat_1_v5_gn_6_25701, Lsat_1_v5_gn_6_25741, Lsat_1_v5_gn_6_29301, Lsat_1_v5_gn_6_33120, Lsat_1_v5_gn_6_34200, Lsat_1_v5_gn_6_43640, Lsat_1_v5_gn_6_45320, Lsat_1_v5_gn_6_69600, Lsat_1_v5_gn_7_114141, Lsat_1_v5_gn_7_69241, Lsat_1_v5_gn_7_81821, Lsat_1_v5_gn_8_138961, Lsat_1_v5_gn_8_140280, Lsat_1_v5_gn_8_21421, Lsat_1_v5_gn_8_24501, Lsat_1_v5_gn_8_6380, Lsat_1_v5_gn_8_821, Lsat_1_v5_gn_9_19181, Lsat_1_v5_gn_9_66680, Lsat_1_v5_gn_9_87721
